Riboflavin biosynthesis in Aspergillus versicolor CBS 583.65

Class: Cofactor biosynthesis. Proteins placed by automatic annotation (unreviewed entries).

Sub-pathway: 2-hydroxy-3-oxobutyl phosphate from D-ribulose 5-phosphate
Step 1 of 1: 3,4-dihydroxy-2-butanone-4-phosphate synthase (EC 4.1.99.12). Genes: ASPVEDRAFT_131846 (A0A1L9PMC4)
  D-ribulose 5-phosphate = (2S)-2-hydroxy-3-oxobutyl phosphate + formate + H(+) [RHEA:18457]

Sub-pathway: riboflavin from 2-hydroxy-3-oxobutyl phosphate and 5-amino-6-(D-ribitylamino)uracil
Step 1 of 2: 6,7-dimethyl-8-ribityllumazine synthase (EC 2.5.1.78). Genes: ASPVEDRAFT_133175 (A0A1L9PNC3)
  (2S)-2-hydroxy-3-oxobutyl phosphate + 5-amino-6-(D-ribitylamino)uracil = 6,7-dimethyl-8-(1-D-ribityl)lumazine + phosphate + 2 H2O + H(+) [RHEA:26152]
